Organism: Anthoceros agrestis
Source: MapMan bin assignment (PLAZA 5.0)

Genes assigned to this bin (1):
- AagrBONN_evm.TU.Sc2ySwM_117.3517

MapMan bin: Phytohormone action > ethylene > perception and signal transduction > EIN3-substrate-adaptor of SCF ubiquitin protein ligase complex (EBF)
Identifier: 11.5.2.9
Parent bin: Phytohormone action > ethylene > perception and signal transduction
